# Protein translocation > chloroplast > inner envelope TIC translocation system > TOC-TIC interconnecting protein (Tic236)

Organism: Oryza sativa ssp. japonica
Source: MapMan bin assignment (PLAZA 5.0)

Genes assigned to this bin (1):
- LOC4323878 (Protein SUBSTANDARD STARCH GRAIN 4, chloroplastic)

Identifier: 23.1.3.7
Parent bin: Protein translocation > chloroplast > inner envelope TIC translocation system
